TCA cycle, glyoxylate bypass in Microvirga ossetica V53m

Genome GCF_002741015.1 (Alphaproteobacteria); 2 of 2 orthologous groups present.

- AceA, Isocitrate lyase (COG2224; EC 4.1.3.1): BB934_RS17000 (WP_099510700.1, 529 aa)
  D-threo-isocitrate = glyoxylate + succinate
- AceB, Malate synthase (COG2225; EC 2.3.3.9): BB934_RS17435 (WP_099510770.1, 735 aa)
  glyoxylate + acetyl-CoA + H2O = (S)-malate + CoA + H(+)
